One subsystem of Pcoprophilum (Penicillium-GEMs), a genome-scale metabolic model of Penicillium coprophilum: 3 reactions and 1 gene.
The model file names no subsystems; reactions are grouped by the subsystem or pathway that their identifiers have in BiGG, VMH, KEGG or MetaCyc, so a group may be only a fragment of its pathway.

1. xyloglucan XXLG oligosaccharide beta-galactosidase
   XXLG xyloglucan oligosaccharide + H2O -> XXXG xyloglucan oligosaccharide + D-galactopyranose  (CCO-CYTOSOL)
   Genes: PENSP1T00000000569

2. xyloglucan XLXG oligosaccharide beta-galactosidase
   H2O + XLXG xyloglucan oligosaccharide -> XXXG xyloglucan oligosaccharide + D-galactopyranose  (CCO-CYTOSOL)
   Genes: PENSP1T00000000569

3. xyloglucan XLLG oligosaccharide beta-galactosidase
   XLLG xyloglucan oligosaccharide + 2 H2O -> XXXG xyloglucan oligosaccharide + 2 D-galactopyranose  (CCO-CYTOSOL)
   Genes: PENSP1T00000000569

Subsystem: xyloglucan degradation II (exoglucanase)